Organism: Anthoceros agrestis
Source: MapMan bin assignment (PLAZA 5.0)

DMT superfamily (51):
AagrBONN_evm.TU.Sc2ySwM_228.1580, AagrBONN_evm.TU.Sc2ySwM_340.922, AagrBONN_evm.TU.Sc2ySwM_117.3557, AagrBONN_evm.TU.Sc2ySwM_117.3229, AagrBONN_evm.TU.Sc2ySwM_344.2787, AagrBONN_evm.TU.Sc2ySwM_117.3545, AagrBONN_evm.TU.Sc2ySwM_362.2650, AagrBONN_evm.TU.Sc2ySwM_117.4054, AagrBONN_evm.TU.Sc2ySwM_368.2256, AagrBONN_evm.TU.Sc2ySwM_362.442, AagrBONN_evm.TU.Sc2ySwM_368.2071, AagrBONN_evm.TU.Sc2ySwM_344.5130, AagrBONN_evm.TU.Sc2ySwM_117.2949, AagrBONN_evm.TU.Sc2ySwM_368.1984, AagrBONN_evm.TU.Sc2ySwM_228.137, AagrBONN_evm.TU.Sc2ySwM_228.2665, AagrBONN_evm.TU.Sc2ySwM_117.2368, AagrBONN_evm.TU.Sc2ySwM_228.4348, AagrBONN_evm.TU.Sc2ySwM_228.106, AagrBONN_evm.TU.Sc2ySwM_228.1206, AagrBONN_evm.TU.Sc2ySwM_368.1490, AagrBONN_evm.TU.Sc2ySwM_344.4173, AagrBONN_evm.TU.Sc2ySwM_362.1804, AagrBONN_evm.TU.Sc2ySwM_117.2741, AagrBONN_evm.TU.Sc2ySwM_117.3553,
AagrBONN_evm.TU.Sc2ySwM_117.860, AagrBONN_evm.TU.Sc2ySwM_344.2609, AagrBONN_evm.TU.Sc2ySwM_228.3549, AagrBONN_evm.TU.Sc2ySwM_368.2254, AagrBONN_evm.TU.Sc2ySwM_368.1241, AagrBONN_evm.TU.Sc2ySwM_362.2715, AagrBONN_evm.TU.Sc2ySwM_228.4041, AagrBONN_evm.TU.Sc2ySwM_228.2693, AagrBONN_evm.TU.Sc2ySwM_368.2245, AagrBONN_evm.TU.Sc2ySwM_117.461, AagrBONN_evm.TU.Sc2ySwM_344.3935, AagrBONN_evm.TU.Sc2ySwM_27.8, AagrBONN_evm.TU.Sc2ySwM_344.665, AagrBONN_evm.TU.Sc2ySwM_344.3447, AagrBONN_evm.TU.Sc2ySwM_228.2168, AagrBONN_evm.TU.Sc2ySwM_344.4863, AagrBONN_evm.TU.Sc2ySwM_344.2498, AagrBONN_evm.TU.Sc2ySwM_340.66, AagrBONN_evm.TU.Sc2ySwM_344.5498, AagrBONN_evm.TU.Sc2ySwM_340.218, AagrBONN_evm.TU.Sc2ySwM_368.2243, AagrBONN_evm.TU.Sc2ySwM_228.5770, AagrBONN_evm.TU.Sc2ySwM_368.1697, AagrBONN_evm.TU.Sc2ySwM_368.2244, AagrBONN_evm.TU.Sc2ySwM_117.2981,
AagrBONN_evm.TU.Sc2ySwM_228.5485

OPT family (5):
AagrBONN_evm.TU.Sc2ySwM_344.3951, AagrBONN_evm.TU.Sc2ySwM_368.582, AagrBONN_evm.TU.Sc2ySwM_228.4651, AagrBONN_evm.TU.Sc2ySwM_228.4652, AagrBONN_evm.TU.Sc2ySwM_344.808

ZIP family (9):
AagrBONN_evm.TU.Sc2ySwM_117.3224 AagrBONN_evm.TU.Sc2ySwM_117.388 AagrBONN_evm.TU.Sc2ySwM_228.4504 AagrBONN_evm.TU.Sc2ySwM_228.4778 AagrBONN_evm.TU.Sc2ySwM_228.5502 AagrBONN_evm.TU.Sc2ySwM_228.5503 AagrBONN_evm.TU.Sc2ySwM_344.910 AagrBONN_evm.TU.Sc2ySwM_362.691 AagrBONN_evm.TU.Sc2ySwM_368.3383

VIT family (3):
AagrBONN_evm.TU.Sc2ySwM_228.2367, AagrBONN_evm.TU.Sc2ySwM_344.2403, AagrBONN_evm.TU.Sc2ySwM_344.4715

Transporter (59):
AagrBONN_evm.TU.Sc2ySwM_344.4501, AagrBONN_evm.TU.Sc2ySwM_362.2071, AagrBONN_evm.TU.Sc2ySwM_344.1719, AagrBONN_evm.TU.Sc2ySwM_344.4396, AagrBONN_evm.TU.Sc2ySwM_228.3150, AagrBONN_evm.TU.Sc2ySwM_84.2, AagrBONN_evm.TU.Sc2ySwM_368.2159, AagrBONN_evm.TU.Sc2ySwM_344.1618, AagrBONN_evm.TU.Sc2ySwM_369.562, AagrBONN_evm.TU.Sc2ySwM_228.1586, AagrBONN_evm.TU.Sc2ySwM_228.5049, AagrBONN_evm.TU.Sc2ySwM_117.4080, AagrBONN_evm.TU.Sc2ySwM_228.4154, AagrBONN_evm.TU.Sc2ySwM_362.2564, AagrBONN_evm.TU.Sc2ySwM_228.4536, AagrBONN_evm.TU.Sc2ySwM_290.6, AagrBONN_evm.TU.Sc2ySwM_228.4465, AagrBONN_evm.TU.Sc2ySwM_344.2573, AagrBONN_evm.TU.Sc2ySwM_117.3407, AagrBONN_evm.TU.Sc2ySwM_83.5, AagrBONN_evm.TU.Sc2ySwM_117.2530, AagrBONN_evm.TU.Sc2ySwM_228.2641, AagrBONN_evm.TU.Sc2ySwM_117.1646, AagrBONN_evm.TU.Sc2ySwM_228.3895, AagrBONN_evm.TU.Sc2ySwM_228.1711,
AagrBONN_evm.TU.Sc2ySwM_362.1936, AagrBONN_evm.TU.Sc2ySwM_344.4597, AagrBONN_evm.TU.Sc2ySwM_368.573, AagrBONN_evm.TU.Sc2ySwM_117.4070, AagrBONN_evm.TU.Sc2ySwM_67.1, AagrBONN_evm.TU.Sc2ySwM_228.93, AagrBONN_evm.TU.Sc2ySwM_368.2218, AagrBONN_evm.TU.Sc2ySwM_228.4115, AagrBONN_evm.TU.Sc2ySwM_228.3831, AagrBONN_evm.TU.Sc2ySwM_369.299, AagrBONN_evm.TU.Sc2ySwM_368.2192, AagrBONN_evm.TU.Sc2ySwM_84.1, AagrBONN_evm.TU.Sc2ySwM_228.1436, AagrBONN_evm.TU.Sc2ySwM_344.278, AagrBONN_evm.TU.Sc2ySwM_362.131, AagrBONN_evm.TU.Sc2ySwM_228.5376, AagrBONN_evm.TU.Sc2ySwM_368.1742, AagrBONN_evm.TU.Sc2ySwM_228.1800, AagrBONN_evm.TU.Sc2ySwM_344.3962, AagrBONN_evm.TU.Sc2ySwM_344.286, AagrBONN_evm.TU.Sc2ySwM_228.4174, AagrBONN_evm.TU.Sc2ySwM_228.5708, AagrBONN_evm.TU.Sc2ySwM_117.1476, AagrBONN_evm.TU.Sc2ySwM_228.3042, AagrBONN_evm.TU.Sc2ySwM_83.1,
AagrBONN_evm.TU.Sc2ySwM_344.1635, AagrBONN_evm.TU.Sc2ySwM_362.694, AagrBONN_evm.TU.Sc2ySwM_228.1202, AagrBONN_evm.TU.Sc2ySwM_117.1829, AagrBONN_evm.TU.Sc2ySwM_344.2551, AagrBONN_evm.TU.Sc2ySwM_344.2678, AagrBONN_evm.TU.Sc2ySwM_228.1463, AagrBONN_evm.TU.Sc2ySwM_117.2841, AagrBONN_evm.TU.Sc2ySwM_117.2283

Maltose transporter (1):
AagrBONN_evm.TU.Sc2ySwM_228.477

Anion channel / anion:proton antiporter (5):
AagrBONN_evm.TU.Sc2ySwM_117.1582, AagrBONN_evm.TU.Sc2ySwM_228.2587, AagrBONN_evm.TU.Sc2ySwM_228.3590, AagrBONN_evm.TU.Sc2ySwM_228.486, AagrBONN_evm.TU.Sc2ySwM_344.146

Nucleoside transporter (2):
AagrBONN_evm.TU.Sc2ySwM_228.5552, AagrBONN_evm.TU.Sc2ySwM_344.2099

Phosphate transporter (3):
AagrBONN_evm.TU.Sc2ySwM_344.1874, AagrBONN_evm.TU.Sc2ySwM_368.1920, AagrBONN_evm.TU.Sc2ySwM_368.3371

Glycerate:glycolate transporter (2):
AagrBONN_evm.TU.Sc2ySwM_117.3701, AagrBONN_evm.TU.Sc2ySwM_368.2516

Potassium/sodium cation transporter (3):
AagrBONN_evm.TU.Sc2ySwM_228.4786 AagrBONN_evm.TU.Sc2ySwM_368.2530 AagrBONN_evm.TU.Sc2ySwM_368.996

MFS superfamily (102):
AagrBONN_evm.TU.Sc2ySwM_344.2369, AagrBONN_evm.TU.Sc2ySwM_117.1572, AagrBONN_evm.TU.Sc2ySwM_362.2635, AagrBONN_evm.TU.Sc2ySwM_228.2590, AagrBONN_evm.TU.Sc2ySwM_368.1508, AagrBONN_evm.TU.Sc2ySwM_362.2528, AagrBONN_evm.TU.Sc2ySwM_228.4757, AagrBONN_evm.TU.Sc2ySwM_369.273, AagrBONN_evm.TU.Sc2ySwM_362.986, AagrBONN_evm.TU.Sc2ySwM_228.5798, AagrBONN_evm.TU.Sc2ySwM_117.1573, AagrBONN_evm.TU.Sc2ySwM_228.2605, AagrBONN_evm.TU.Sc2ySwM_362.2640, AagrBONN_evm.TU.Sc2ySwM_362.1141, AagrBONN_evm.TU.Sc2ySwM_228.3959, AagrBONN_evm.TU.Sc2ySwM_228.2431, AagrBONN_evm.TU.Sc2ySwM_362.364, AagrBONN_evm.TU.Sc2ySwM_369.574, AagrBONN_evm.TU.Sc2ySwM_368.2385, AagrBONN_evm.TU.Sc2ySwM_344.4555, AagrBONN_evm.TU.Sc2ySwM_368.2297, AagrBONN_evm.TU.Sc2ySwM_228.5802, AagrBONN_evm.TU.Sc2ySwM_117.3140, AagrBONN_evm.TU.Sc2ySwM_362.1140, AagrBONN_evm.TU.Sc2ySwM_368.3427,
AagrBONN_evm.TU.Sc2ySwM_344.2718, AagrBONN_evm.TU.Sc2ySwM_368.482, AagrBONN_evm.TU.Sc2ySwM_344.2723, AagrBONN_evm.TU.Sc2ySwM_362.2641, AagrBONN_evm.TU.Sc2ySwM_362.2526, AagrBONN_evm.TU.Sc2ySwM_344.969, AagrBONN_evm.TU.Sc2ySwM_344.14, AagrBONN_evm.TU.Sc2ySwM_368.618, AagrBONN_evm.TU.Sc2ySwM_228.3964, AagrBONN_evm.TU.Sc2ySwM_344.4888, AagrBONN_evm.TU.Sc2ySwM_362.2807, AagrBONN_evm.TU.Sc2ySwM_228.544, AagrBONN_evm.TU.Sc2ySwM_228.2876, AagrBONN_evm.TU.Sc2ySwM_344.3514, AagrBONN_evm.TU.Sc2ySwM_117.1564, AagrBONN_evm.TU.Sc2ySwM_344.747, AagrBONN_evm.TU.Sc2ySwM_228.1370, AagrBONN_evm.TU.Sc2ySwM_228.3591, AagrBONN_evm.TU.Sc2ySwM_344.1031, AagrBONN_evm.TU.Sc2ySwM_369.262, AagrBONN_evm.TU.Sc2ySwM_228.3938, AagrBONN_evm.TU.Sc2ySwM_344.2714, AagrBONN_evm.TU.Sc2ySwM_117.2973, AagrBONN_evm.TU.Sc2ySwM_228.393, AagrBONN_evm.TU.Sc2ySwM_228.1029,
AagrBONN_evm.TU.Sc2ySwM_228.3943, AagrBONN_evm.TU.Sc2ySwM_344.2712, AagrBONN_evm.TU.Sc2ySwM_228.2220, AagrBONN_evm.TU.Sc2ySwM_362.2436, AagrBONN_evm.TU.Sc2ySwM_369.481, AagrBONN_evm.TU.Sc2ySwM_228.1547, AagrBONN_evm.TU.Sc2ySwM_344.1348, AagrBONN_evm.TU.Sc2ySwM_362.2879, AagrBONN_evm.TU.Sc2ySwM_362.2634, AagrBONN_evm.TU.Sc2ySwM_369.219, AagrBONN_evm.TU.Sc2ySwM_344.4390, AagrBONN_evm.TU.Sc2ySwM_228.541, AagrBONN_evm.TU.Sc2ySwM_344.1252, AagrBONN_evm.TU.Sc2ySwM_117.1578, AagrBONN_evm.TU.Sc2ySwM_344.2720, AagrBONN_evm.TU.Sc2ySwM_117.433, AagrBONN_evm.TU.Sc2ySwM_228.3986, AagrBONN_evm.TU.Sc2ySwM_362.946, AagrBONN_evm.TU.Sc2ySwM_344.1958, AagrBONN_evm.TU.Sc2ySwM_344.2080, AagrBONN_evm.TU.Sc2ySwM_228.4586, AagrBONN_evm.TU.Sc2ySwM_344.4556, AagrBONN_evm.TU.Sc2ySwM_117.3788, AagrBONN_evm.TU.Sc2ySwM_362.350, AagrBONN_evm.TU.Sc2ySwM_228.1259,
AagrBONN_evm.TU.Sc2ySwM_344.1697, AagrBONN_evm.TU.Sc2ySwM_344.852, AagrBONN_evm.TU.Sc2ySwM_344.818, AagrBONN_evm.TU.Sc2ySwM_228.3956, AagrBONN_evm.TU.Sc2ySwM_344.4622, AagrBONN_evm.TU.Sc2ySwM_368.2655, AagrBONN_evm.TU.Sc2ySwM_228.2337, AagrBONN_evm.TU.Sc2ySwM_228.1546, AagrBONN_evm.TU.Sc2ySwM_344.3457, AagrBONN_evm.TU.Sc2ySwM_228.5501, AagrBONN_evm.TU.Sc2ySwM_362.1463, AagrBONN_evm.TU.Sc2ySwM_228.2848, AagrBONN_evm.TU.Sc2ySwM_344.1928, AagrBONN_evm.TU.Sc2ySwM_228.1503, AagrBONN_evm.TU.Sc2ySwM_117.1281, AagrBONN_evm.TU.Sc2ySwM_228.576, AagrBONN_evm.TU.Sc2ySwM_228.3984, AagrBONN_evm.TU.Sc2ySwM_362.162, AagrBONN_evm.TU.Sc2ySwM_344.1127, AagrBONN_evm.TU.Sc2ySwM_228.4275, AagrBONN_evm.TU.Sc2ySwM_344.4782, AagrBONN_evm.TU.Sc2ySwM_362.1139, AagrBONN_evm.TU.Sc2ySwM_228.535, AagrBONN_evm.TU.Sc2ySwM_344.4557, AagrBONN_evm.TU.Sc2ySwM_117.15,
AagrBONN_evm.TU.Sc2ySwM_362.740, AagrBONN_evm.TU.Sc2ySwM_228.2341

Manganese/calcium cation transporter (3):
AagrBONN_evm.TU.Sc2ySwM_228.670, AagrBONN_evm.TU.Sc2ySwM_344.1872, AagrBONN_evm.TU.Sc2ySwM_344.4470

Fatty acid transporter (1):
AagrBONN_evm.TU.Sc2ySwM_344.3815

MPC pyruvate complex (3):
AagrBONN_evm.TU.Sc2ySwM_228.1036, AagrBONN_evm.TU.Sc2ySwM_368.2498, AagrBONN_evm.TU.Sc2ySwM_368.2502

Plastidial nitrite transporter (1):
AagrBONN_evm.TU.Sc2ySwM_228.2536

Plastidial iron permease (1):
AagrBONN_evm.TU.Sc2ySwM_344.1281

Choline transporter (2):
AagrBONN_evm.TU.Sc2ySwM_362.248, AagrBONN_evm.TU.Sc2ySwM_228.601

APC superfamily (66):
AagrBONN_evm.TU.Sc2ySwM_117.1769 AagrBONN_evm.TU.Sc2ySwM_228.3502 AagrBONN_evm.TU.Sc2ySwM_228.4490 AagrBONN_evm.TU.Sc2ySwM_344.2585 AagrBONN_evm.TU.Sc2ySwM_228.2050 AagrBONN_evm.TU.Sc2ySwM_117.3191 AagrBONN_evm.TU.Sc2ySwM_369.342 AagrBONN_evm.TU.Sc2ySwM_362.2900 AagrBONN_evm.TU.Sc2ySwM_368.3394 AagrBONN_evm.TU.Sc2ySwM_228.2379 AagrBONN_evm.TU.Sc2ySwM_228.103 AagrBONN_evm.TU.Sc2ySwM_344.4117 AagrBONN_evm.TU.Sc2ySwM_344.3841 AagrBONN_evm.TU.Sc2ySwM_117.1801 AagrBONN_evm.TU.Sc2ySwM_228.3159 AagrBONN_evm.TU.Sc2ySwM_344.2138 AagrBONN_evm.TU.Sc2ySwM_344.4115 AagrBONN_evm.TU.Sc2ySwM_369.569 AagrBONN_evm.TU.Sc2ySwM_228.3870 AagrBONN_evm.TU.Sc2ySwM_228.3704 AagrBONN_evm.TU.Sc2ySwM_344.4667 AagrBONN_evm.TU.Sc2ySwM_369.571 AagrBONN_evm.TU.Sc2ySwM_228.2419 AagrBONN_evm.TU.Sc2ySwM_228.5580 AagrBONN_evm.TU.Sc2ySwM_228.3280
AagrBONN_evm.TU.Sc2ySwM_344.3991 AagrBONN_evm.TU.Sc2ySwM_344.1350 AagrBONN_evm.TU.Sc2ySwM_228.1689 AagrBONN_evm.TU.Sc2ySwM_228.149 AagrBONN_evm.TU.Sc2ySwM_117.2527 AagrBONN_evm.TU.Sc2ySwM_344.3838 AagrBONN_evm.TU.Sc2ySwM_117.1844 AagrBONN_evm.TU.Sc2ySwM_362.357 AagrBONN_evm.TU.Sc2ySwM_117.1296 AagrBONN_evm.TU.Sc2ySwM_368.249 AagrBONN_evm.TU.Sc2ySwM_362.1613 AagrBONN_evm.TU.Sc2ySwM_228.95 AagrBONN_evm.TU.Sc2ySwM_368.520 AagrBONN_evm.TU.Sc2ySwM_362.1635 AagrBONN_evm.TU.Sc2ySwM_362.2295 AagrBONN_evm.TU.Sc2ySwM_117.1778 AagrBONN_evm.TU.Sc2ySwM_344.3837 AagrBONN_evm.TU.Sc2ySwM_117.2235 AagrBONN_evm.TU.Sc2ySwM_368.1022 AagrBONN_evm.TU.Sc2ySwM_228.2423 AagrBONN_evm.TU.Sc2ySwM_228.3162 AagrBONN_evm.TU.Sc2ySwM_228.655 AagrBONN_evm.TU.Sc2ySwM_362.2276 AagrBONN_evm.TU.Sc2ySwM_344.2860 AagrBONN_evm.TU.Sc2ySwM_117.1290
AagrBONN_evm.TU.Sc2ySwM_228.2025 AagrBONN_evm.TU.Sc2ySwM_344.881 AagrBONN_evm.TU.Sc2ySwM_117.1318 AagrBONN_evm.TU.Sc2ySwM_228.2024 AagrBONN_evm.TU.Sc2ySwM_362.1208 AagrBONN_evm.TU.Sc2ySwM_228.1264 AagrBONN_evm.TU.Sc2ySwM_362.969 AagrBONN_evm.TU.Sc2ySwM_228.2053 AagrBONN_evm.TU.Sc2ySwM_368.3248 AagrBONN_evm.TU.Sc2ySwM_228.2026 AagrBONN_evm.TU.Sc2ySwM_362.2379 AagrBONN_evm.TU.Sc2ySwM_344.4663 AagrBONN_evm.TU.Sc2ySwM_340.487 AagrBONN_evm.TU.Sc2ySwM_117.633 AagrBONN_evm.TU.Sc2ySwM_368.2650 AagrBONN_evm.TU.Sc2ySwM_362.518

MOP superfamily (13):
AagrBONN_evm.TU.Sc2ySwM_344.3601, AagrBONN_evm.TU.Sc2ySwM_368.2264, AagrBONN_evm.TU.Sc2ySwM_344.2888, AagrBONN_evm.TU.Sc2ySwM_344.2882, AagrBONN_evm.TU.Sc2ySwM_228.352, AagrBONN_evm.TU.Sc2ySwM_344.4420, AagrBONN_evm.TU.Sc2ySwM_228.4000, AagrBONN_evm.TU.Sc2ySwM_228.366, AagrBONN_evm.TU.Sc2ySwM_362.1167, AagrBONN_evm.TU.Sc2ySwM_117.3968, AagrBONN_evm.TU.Sc2ySwM_362.1160, AagrBONN_evm.TU.Sc2ySwM_228.3122, AagrBONN_evm.TU.Sc2ySwM_228.1532

BART superfamily (13):
AagrBONN_evm.TU.Sc2ySwM_117.1142, AagrBONN_evm.TU.Sc2ySwM_362.489, AagrBONN_evm.TU.Sc2ySwM_117.3559, AagrBONN_evm.TU.Sc2ySwM_117.3046__3047, AagrBONN_evm.TU.Sc2ySwM_368.2703, AagrBONN_evm.TU.Sc2ySwM_344.2927, AagrBONN_evm.TU.Sc2ySwM_27.12, AagrBONN_evm.TU.Sc2ySwM_344.933, AagrBONN_evm.TU.Sc2ySwM_344.1088, AagrBONN_evm.TU.Sc2ySwM_117.2793, AagrBONN_evm.TU.Sc2ySwM_368.1065, AagrBONN_evm.TU.Sc2ySwM_27.6, AagrBONN_evm.TU.Sc2ySwM_344.2220

TOC superfamily (12):
AagrBONN_evm.TU.Sc2ySwM_117.1565, AagrBONN_evm.TU.Sc2ySwM_117.1567, AagrBONN_evm.TU.Sc2ySwM_117.2381, AagrBONN_evm.TU.Sc2ySwM_117.2406, AagrBONN_evm.TU.Sc2ySwM_117.2574, AagrBONN_evm.TU.Sc2ySwM_117.357, AagrBONN_evm.TU.Sc2ySwM_117.3854, AagrBONN_evm.TU.Sc2ySwM_117.406, AagrBONN_evm.TU.Sc2ySwM_228.1627, AagrBONN_evm.TU.Sc2ySwM_344.1102, AagrBONN_evm.TU.Sc2ySwM_344.1955, AagrBONN_evm.TU.Sc2ySwM_344.2001

IT superfamily (9):
AagrBONN_evm.TU.Sc2ySwM_117.1091, AagrBONN_evm.TU.Sc2ySwM_117.488, AagrBONN_evm.TU.Sc2ySwM_228.3098, AagrBONN_evm.TU.Sc2ySwM_228.372, AagrBONN_evm.TU.Sc2ySwM_344.1131, AagrBONN_evm.TU.Sc2ySwM_344.2761, AagrBONN_evm.TU.Sc2ySwM_344.2858, AagrBONN_evm.TU.Sc2ySwM_344.3404, AagrBONN_evm.TU.Sc2ySwM_344.91

CPA superfamily (10):
AagrBONN_evm.TU.Sc2ySwM_362.581, AagrBONN_evm.TU.Sc2ySwM_369.491, AagrBONN_evm.TU.Sc2ySwM_368.2407, AagrBONN_evm.TU.Sc2ySwM_117.1226, AagrBONN_evm.TU.Sc2ySwM_344.2144, AagrBONN_evm.TU.Sc2ySwM_368.2411, AagrBONN_evm.TU.Sc2ySwM_368.1085, AagrBONN_evm.TU.Sc2ySwM_344.5331, AagrBONN_evm.TU.Sc2ySwM_228.2563, AagrBONN_evm.TU.Sc2ySwM_368.2381

CDF superfamily (12):
AagrBONN_evm.TU.Sc2ySwM_368.2514, AagrBONN_evm.TU.Sc2ySwM_228.4130, AagrBONN_evm.TU.Sc2ySwM_368.2517, AagrBONN_evm.TU.Sc2ySwM_344.2006, AagrBONN_evm.TU.Sc2ySwM_117.342, AagrBONN_evm.TU.Sc2ySwM_362.2953, AagrBONN_evm.TU.Sc2ySwM_344.4482, AagrBONN_evm.TU.Sc2ySwM_344.5359, AagrBONN_evm.TU.Sc2ySwM_117.1038, AagrBONN_evm.TU.Sc2ySwM_368.1084, AagrBONN_evm.TU.Sc2ySwM_228.3687, AagrBONN_evm.TU.Sc2ySwM_344.1578

MapMan bin: Solute transport > carrier-mediated transport
Identifier: 24.2
Parent bin: Solute transport
Child terms with annotated genes: Solute transport > carrier-mediated transport > DMT superfamily (51); Solute transport > carrier-mediated transport > OPT family (5); Solute transport > carrier-mediated transport > ZIP family (9); Solute transport > carrier-mediated transport > VIT family (3); Solute transport > carrier-mediated transport > solute transporter (MTCC) (59); Solute transport > carrier-mediated transport > maltose transporter (MEX) (1); Solute transport > carrier-mediated transport > anion channel / anion:proton antiporter (CLC) (5); Solute transport > carrier-mediated transport > nucleoside transporter (ENT) (2); Solute transport > carrier-mediated transport > phosphate transporter (PHT2) (3); Solute transport > carrier-mediated transport > glycerate:glycolate transporter (PLGG1) (2); Solute transport > carrier-mediated transport > potassium/sodium cation transporter (HKT) (3); Solute transport > carrier-mediated transport > MFS superfamily (102); Solute transport > carrier-mediated transport > manganese/calcium cation transporter (BICAT) (3); Solute transport > carrier-mediated transport > fatty acid transporter (FAX) (1); Solute transport > carrier-mediated transport > MPC pyruvate carrier complex (3); Solute transport > carrier-mediated transport > plastidial nitrite transporter (NITR2) (1); Solute transport > carrier-mediated transport > plastidial iron permease (PIC1) (1); Solute transport > carrier-mediated transport > choline transporter (CHER/CTL1) (2); Solute transport > carrier-mediated transport > APC superfamily (66); Solute transport > carrier-mediated transport > MOP superfamily (13); Solute transport > carrier-mediated transport > BART superfamily (13); Solute transport > carrier-mediated transport > TOC superfamily (12); Solute transport > carrier-mediated transport > IT superfamily (9); Solute transport > carrier-mediated transport > CPA superfamily (10); Solute transport > carrier-mediated transport > CDF superfamily (12)
